Pathway: Carotenoid biosynthesis - Corynebacterium bovis
KEGG pathway cbov00906
Organism: Corynebacterium bovis (Prokaryotes > Bacteria > Actinomycetota > Corynebacterium)
The steps and any description are KEGG's general ones. This genome's genes are matched to them by orthology.
Class: Metabolism > Metabolism of terpenoids and polyketides

Zeaxanthin biosynthesis, lycopene => beta-carotene => zeaxanthin (module M01045, partly present)
Step 1: Lycopene <=> gamma-Carotene (R05341, EC 5.5.1.19). Catalysed by lycopene beta-cyclase: CBOVI_05570.
Step 2: gamma-Carotene <=> beta-Carotene (R03824, EC 5.5.1.19). Catalysed by lycopene beta-cyclase: CBOVI_05570.
Step 3: beta-Carotene => beta-Cryptoxanthin. Reaction R07558. No gene is listed for this step.
Step 4: beta-Cryptoxanthin => Zeaxanthin. Reaction R07559. No gene is listed for this step.

Further reactions
- delta-Carotene <=> alpha-Carotene (R06962, EC 5.5.1.19). Catalysed by lycopene beta-cyclase: CBOVI_05570.
- all-trans-Neurosporene <=> beta-Zeacarotene (R04801, EC 5.5.1.19). Catalysed by lycopene beta-cyclase: CBOVI_05570.
- beta-Zeacarotene <=> 7,8-Dihydro-beta-carotene (R07856, EC 5.5.1.19). Catalysed by lycopene beta-cyclase: CBOVI_05570.

Compounds on the reference map, across all species
Geranylgeranyl diphosphate; trans,trans-Farnesyl diphosphate; beta-Carotene; Prephytoene diphosphate; Presqualene diphosphate; all-trans-Phytoene; all-trans-Phytofluene; 15-cis-Phytoene; all-trans-zeta-Carotene; all-trans-Neurosporene; Lycopene; alpha-Carotene; beta-Zeacarotene; gamma-Carotene; Abscisate; Zeaxanthin; Antheraxanthin; Astaxanthin; Canthaxanthin; Capsanthin; Capsorubin; delta-Carotene; Zeinoxanthin; beta-Cryptoxanthin; Echinenone; Lutein; Neoxanthin; Neurosporaxanthin; Torulene; Violaxanthin; Strigol; Phaseic acid; 9'-cis-Neoxanthin; 9-cis-Violaxanthin; Xanthoxin; Xanthoxic acid; Abscisic aldehyde; Abscisic alcohol; 8'-Hydroxyabscisate; 9,9'-dicis-zeta-Carotene; 7,9,7',9'-tetracis-Lycopene; 1'-Hydroxy-gamma-carotene; 1'-Hydroxytorulene; 1'-Hydroxy-gamma-carotene glucoside; 1'-Hydroxy-gamma-carotene glucoside ester; 3,4-Dehydrolycopene; 3,4-Dehydrorhodopin; Anhydrorhodovibrin; Rhodovibrin; Hydroxyspirilloxanthin; Spirilloxanthin; 2-Ketospirilloxanthin; 2,2'-Diketospirilloxanthin; 3,4-Dihydroanhydrorhodovibrin; 3',4'-Dihydrorhodovibrin; 3,4,3',4'-Tetrahydrospirilloxanthin; Chloroxanthin; 3,4-Dihydrospheroidene; Demethylspheroidene; Spheroidene; Hydroxyspheroidene; Spheroidenone; Hydroxyspheroidenone; Chlorobactene; Hydroxychlorobactene; Hydroxychlorobactene glucoside; Hydroxychlorobactene glucoside ester; (2'S)-Deoxymyxol 2'-(2,4-di-O-methyl-alpha-L-fucoside); (3R,2'S)-Myxol 2'-(2,4-di-O-methyl-alpha-L-fucoside); (2'S)-Deoxymyxol 2'-alpha-L-fucoside; (3R,2'S)-Myxol 2'-alpha-L-fucoside; (3S,2'S)-4-Ketomyxol 2'-alpha-L-fucoside; Isorenieratene; 3'-Hydroxyechinenone; 3-Hydroxyechinenone; Phoenicoxanthin; Adonixanthin; Zeaxanthin diglucoside; Abscisic acid glucose ester; Dihydrophaseic acid; alpha-Cryptoxanthin; Thermocryptoxanthin; Thermozeaxanthin; Thermobiszeaxanthin; 4,4'-Diapophytoene; 4,4'-Diaponeurosporene; 4,4'-Diaponeurosporenic acid; Glucosyl-4,4'-diaponeurosporenoate; Staphyloxanthin; Rhodopinal; Rhodopinal glucoside; (2S,2'S)-Oscillol; (2S,2'S)-Oscillol 2,2'-di(alpha-L-fucoside); epsilon-Carotene; R.g.-Keto I; R.g.-Keto III; Thiothece-474; Okenone; Caloxanthin; Nostoxanthin; 7,8-Dihydro-beta-carotene; beta-Isorenieratene; Astaxanthin diester; Strigolactone ABC-rings; 5-Deoxystrigol; 7,9,9'-tricis-Neurosporene; 9,15,9'-tricis-zeta-Carotene; 15,9'-dicis-Phytofluene; 1-Hydroxy-1,2-dihydrolycopene; 4,4'-Diapolycopene; 4,4'-Diapolycopenedial; 4'-Apo-beta,psi-caroten-4'-al; 9-cis-beta-Carotene; 9-cis-10'-Apo-beta-carotenal; Carlactone; 4,4'-Diapolycopene-4,4'-dioate; Dihydroisopentenyldehydrorhodopin; Isopentenyldehydrorhodopin; Dihydrobisanhydrobacterioruberin; 1'-Hydroxy-1',2'-dihydro-beta,psi-caroten-4'-one; Bisanhydrobacterioruberin; Monoanhydrobacterioruberin; Bacterioruberin

Related pathways
- Terpenoid backbone biosynthesis
